MapMan bin: Chromatin organisation > DNA methylation > RNA-independent DNA methylation > ASI1-AIPP1-EDM2 chromatin silencing regulator complex
Species: Aegilops tauschii
Database: MapMan bin assignment (PLAZA 5.0)
Identifier: 12.5.2.5
Parent bin: Chromatin organisation > DNA methylation > RNA-independent DNA methylation
Child terms with annotated genes: Chromatin organisation > DNA methylation > RNA-independent DNA methylation > ASI1-AIPP1-EDM2 chromatin silencing regulator complex > component ASI1/IBM2 (1); Chromatin organisation > DNA methylation > RNA-independent DNA methylation > ASI1-AIPP1-EDM2 chromatin silencing regulator complex > component AIPP1/EDM3 (4); Chromatin organisation > DNA methylation > RNA-independent DNA methylation > ASI1-AIPP1-EDM2 chromatin silencing regulator complex > component EDM2 (1)

Chromatin organisation > DNA methylation > RNA-independent DNA methylation > ASI1-AIPP1-EDM2 chromatin silencing regulator complex > component ASI1/IBM2 (1):
- AET2Gv20352200

Chromatin organisation > DNA methylation > RNA-independent DNA methylation > ASI1-AIPP1-EDM2 chromatin silencing regulator complex > component AIPP1/EDM3 (4):
- AET2Gv20687400
- AET2Gv21280300
- AET4Gv20054500
- AET6Gv20987300

Chromatin organisation > DNA methylation > RNA-independent DNA methylation > ASI1-AIPP1-EDM2 chromatin silencing regulator complex > component EDM2 (1):
- AET7Gv20596100
